Organism: Rhizobium freirei PRF 81. Proteins placed by automatic annotation (unreviewed entries).

Member: D-alanine--D-alanine ligase (EC 6.3.2.4). Genes: ddl (RHSP_44376, N6V378), ddlB (RHSP_46689, N6V3R6)
  2 D-alanine + ATP = D-alanyl-D-alanine + ADP + phosphate + H(+) [RHEA:11224]
Member: UDP-N-acetylmuramate dehydrogenase (EC 1.3.1.98). Genes: murB (RHSP_83030, N6U552)
  UDP-N-acetyl-alpha-D-muramate + NADP(+) = UDP-N-acetyl-3-O-(1-carboxyvinyl)-alpha-D-glucosamine + NADPH + H(+) [RHEA:12248]
Member: glutamate racemase (EC 5.1.1.3). Genes: murI (RHSP_62651, N6V7P0)
  L-glutamate = D-glutamate [RHEA:12813]
Member: UDP-N-acetylmuramoyl-L-alanine--D-glutamate ligase (EC 6.3.2.9). Genes: murD (RHSP_46796, N6UC70)
  UDP-N-acetyl-alpha-D-muramoyl-L-alanine + D-glutamate + ATP = UDP-N-acetyl-alpha-D-muramoyl-L-alanyl-D-glutamate + ADP + phosphate + H(+) [RHEA:16429]
Member: UDP-N-acetylglucosamine 1-carboxyvinyltransferase (EC 2.5.1.7). Genes: murA (RHSP_44352, N6UBJ1)
  phosphoenolpyruvate + UDP-N-acetyl-alpha-D-glucosamine = UDP-N-acetyl-3-O-(1-carboxyvinyl)-alpha-D-glucosamine + phosphate [RHEA:18681]
Member: UDP-N-acetylmuramate--L-alanine ligase (EC 6.3.2.8). Genes: murC (RHSP_46719, N6V1I9)
  UDP-N-acetyl-alpha-D-muramate + L-alanine + ATP = UDP-N-acetyl-alpha-D-muramoyl-L-alanine + ADP + phosphate + H(+) [RHEA:23372]
Member: UDP-N-acetylmuramoyl-L-alanyl-D-glutamate--2,6-diaminopimelate ligase (EC 6.3.2.13). Genes: murE (RHSP_46816, N6V3S4)
  UDP-N-acetyl-alpha-D-muramoyl-L-alanyl-D-glutamate + meso-2,6-diaminopimelate + ATP = UDP-N-acetyl-alpha-D-muramoyl-L-alanyl-gamma-D-glutamyl-meso-2,6-diaminopimelate + ADP + phosphate + H(+) [RHEA:23676]
Member: peptidoglycan glycosyltransferase (EC 2.4.99.28). Genes: RHSP_22103 (N6TVI0), RHSP_33963 (N6U7F2), mrcA (RHSP_15780, N6UZ32), RHSP_66884 (N6V6C1), mtgA (RHSP_77679, U3H146)
  [GlcNAc-(1->4)-Mur2Ac(oyl-L-Ala-gamma-D-Glu-L-Lys-D-Ala-D-Ala)](n)-di-trans,octa-cis-undecaprenyl diphosphate + beta-D-GlcNAc-(1->4)-Mur2Ac(oyl-L-Ala-gamma-D-Glu-L-Lys-D-Ala-D-Ala)-di-trans,octa-cis-undecaprenyl diphosphate = [GlcNAc-(1->4)-Mur2Ac(oyl-L-Ala-gamma-D-Glu-L-Lys-D-Ala-D-Ala)](n+1)-di-trans,octa-cis-undecaprenyl diphosphate + di-trans,octa-cis-undecaprenyl diphosphate + H(+) [RHEA:23708]
Member: UDP-N-acetylmuramoyl-tripeptide--D-alanyl-D-alanine ligase (EC 6.3.2.10). Genes: murF (RHSP_46806, N6V1J4)
  D-alanyl-D-alanine + UDP-N-acetyl-alpha-D-muramoyl-L-alanyl-gamma-D-glutamyl-meso-2,6-diaminopimelate + ATP = UDP-N-acetyl-alpha-D-muramoyl-L-alanyl-gamma-D-glutamyl-meso-2,6-diaminopimeloyl-D-alanyl-D-alanine + ADP + phosphate + H(+) [RHEA:28374]
Member: phospho-N-acetylmuramoyl-pentapeptide-transferase (EC 2.7.8.13). Genes: mraY (RHSP_46799, N6U556)
  UDP-N-acetyl-alpha-D-muramoyl-L-alanyl-gamma-D-glutamyl-meso-2,6-diaminopimeloyl-D-alanyl-D-alanine + di-trans,octa-cis-undecaprenyl phosphate = di-trans,octa-cis-undecaprenyl diphospho-N-acetyl-alpha-D-muramoyl-L-alanyl-D-glutamyl-meso-2,6-diaminopimeloyl-D-alanyl-D-alanine + UMP [RHEA:28386]
Member: undecaprenyldiphospho-muramoylpentapeptide beta-N-acetylglucosaminyltransferase (EC 2.4.1.227). Genes: murG (RHSP_46783, N6V3S1)
  di-trans,octa-cis-undecaprenyl diphospho-N-acetyl-alpha-D-muramoyl-L-alanyl-D-glutamyl-meso-2,6-diaminopimeloyl-D-alanyl-D-alanine + UDP-N-acetyl-alpha-D-glucosamine = di-trans,octa-cis-undecaprenyl diphospho-[N-acetyl-alpha-D-glucosaminyl-(1->4)]-N-acetyl-alpha-D-muramoyl-L-alanyl-D-glutamyl-meso-2,6-diaminopimeloyl-D-alanyl-D-alanine + UDP + H(+) [RHEA:31227]
Other members. Genes: RHSP_82329 (N6TZL6), RHSP_47315 (N6U587), murJ (RHSP_20385, N6U7U4), RHSP_10353 (N6U8M6), RHSP_51668 (N6U9L5), RHSP_04480 (N6UAA6), RHSP_10359 (N6UFJ1), RHSP_21862 (N6URM5), RHSP_33227 (N6UZJ6), RHSP_16472 (N6V4I6), RHSP_33230 (N6V562), ybiS (RHSP_81789, N6V668), RHSP_82540 (N6V6S7), RHSP_29147 (N6V810)

Pathway: peptidoglycan biosynthesis (cell wall biogenesis) in Rhizobium freirei PRF 81.
